L-isoleucine biosynthesis in Rugamonas rivuli

Class: Amino-acid biosynthesis. Proteins placed by automatic annotation (unreviewed entries).

Sub-pathway: 2-oxobutanoate from L-threonine
Step 1 of 1: threonine ammonia-lyase (EC 4.3.1.19). Genes: ilvA (GEV01_28560, A0A843SJM5)
  L-threonine = 2-oxobutanoate + NH4(+) [RHEA:22108]

Sub-pathway: L-isoleucine from 2-oxobutanoate
Step 1 of 4: acetolactate synthase (EC 2.2.1.6). Genes: ilvN (GEV01_07605, A0A843SA72), GEV01_07600 (A0A843SFD9)
  2 pyruvate + H(+) = (2S)-2-acetolactate + CO2 [RHEA:25249]
Step 2 of 4: ketol-acid reductoisomerase (NADP(+)) (EC 1.1.1.86); ketol-acid reductoisomerase [NAD(P)(+)] (EC 1.1.1.383). Genes: ilvC (GEV01_07610, A0A843S5F8)
  (2R)-2,3-dihydroxy-3-methylbutanoate + NADP(+) = (2S)-2-acetolactate + NADPH + H(+) [RHEA:22068]
  (2R,3R)-2,3-dihydroxy-3-methylpentanoate + NADP(+) = (S)-2-ethyl-2-hydroxy-3-oxobutanoate + NADPH + H(+) [RHEA:13493]
Step 3 of 4: dihydroxy-acid dehydratase (EC 4.2.1.9). Genes: ilvD (GEV01_16015, A0A843SJZ4)
  (2R,3R)-2,3-dihydroxy-3-methylpentanoate = (S)-3-methyl-2-oxopentanoate + H2O [RHEA:27694]
  (2R)-2,3-dihydroxy-3-methylbutanoate = 3-methyl-2-oxobutanoate + H2O [RHEA:24809]
